AMP biosynthesis via salvage pathway in Bifidobacterium animalis subsp. lactis AD011

Class: Purine metabolism. Proteins placed by automatic annotation (unreviewed entries).

Sub-pathway: AMP from ADP
Step 1 of 1: adenylate kinase (EC 2.7.4.3). Genes: adk (BLA_0383, B8DW34)
  AMP + ATP = 2 ADP [RHEA:12973]
